# Glycerophospholipid metabolism - Corynebacterium variabile
KEGG pathway cva00564
Organism: Corynebacterium variabile (Prokaryotes > Bacteria > Actinomycetota > Corynebacterium)
Projected from a reference pathway through KEGG orthologs, so not all of it need apply to this organism.
Class: Metabolism > Lipid metabolism

Reactions
  Phosphatidate => CDP-diacylglycerol. CTP + Phosphatidate <=> Diphosphate + CDP-diacylglycerol (R01799, EC 2.7.7.41). Catalysed by phosphatidate cytidylyltransferase: cdsA (CVAR_1699).
  1,2-Diacyl-sn-glycerol => Phosphatidate. ATP + 1,2-Diacyl-sn-glycerol <=> ADP + Phosphatidate (R02240, EC 2.7.1.107). Catalysed by diacylglycerol kinase (ATP): CVAR_0180.
  sn-Glycero-3-phosphocholine => sn-Glycerol 3-phosphate + Choline. sn-Glycero-3-phosphocholine + H2O <=> Choline + sn-Glycerol 3-phosphate (R01030, EC 3.1.4.46). Catalysed by glycerophosphoryl diester phosphodiesterase: glpQ (CVAR_0032), CVAR_3077.
  sn-Glycerol 3-phosphate <=> Glycerone phosphate. sn-Glycerol 3-phosphate + NAD+ <=> Glycerone phosphate + NADH + H+ (R00842, EC 1.1.1.94). Catalysed by glycerol-3-phosphate dehydrogenase (NAD(P)+): gpsA (CVAR_1747).
  1-Acyl-sn-glycerol 3-phosphate => Phosphatidate. Phosphatidate + CoA <=> 1-Acyl-sn-glycerol 3-phosphate + Acyl-CoA (R02241, EC 2.3.1.51). Catalysed by 1-acyl-sn-glycerol-3-phosphate acyltransferase: CVAR_1141.
  sn-Glycerol 3-phosphate <=> Glycerone phosphate. sn-Glycerol 3-phosphate + NADP+ <=> Glycerone phosphate + NADPH + H+ (R00844, EC 1.1.1.94). Catalysed by glycerol-3-phosphate dehydrogenase (NAD(P)+): gpsA.
  sn-Glycerol 3-phosphate <=> Glycerone phosphate. sn-Glycerol 3-phosphate + FAD <=> Glycerone phosphate + FADH2 (R00848, EC 1.1.5.3). Catalysed by glycerol-3-phosphate dehydrogenase: CVAR_0179.
  sn-Glycero-3-phosphoethanolamine => Ethanolamine + sn-Glycerol 3-phosphate. sn-Glycero-3-phosphoethanolamine + H2O <=> Ethanolamine + sn-Glycerol 3-phosphate (R01470, EC 3.1.4.46). Catalysed by glycerophosphoryl diester phosphodiesterase: glpQ, CVAR_3077.
  CDP-diacylglycerol => Phosphatidylglycerophosphate. CDP-diacylglycerol + sn-Glycerol 3-phosphate <=> CMP + Phosphatidylglycerophosphate (R01801, EC 2.7.8.5). Catalysed by CDP-diacylglycerol---glycerol-3-phosphate 3-phosphatidyltransferase: CVAR_1557, pgsA2 (CVAR_1625).
  Phosphatidylglycerophosphate => Phosphatidylglycerol. Phosphatidylglycerophosphate + H2O <=> Phosphatidylglycerol + Orthophosphate (R02029, EC 3.1.3.27). Catalysed by phosphatidylglycerophosphatase C: CVAR_1989.
  Phosphatidylglycerol => Cardiolipin. 2 Phosphatidylglycerol <=> Cardiolipin + Glycerol (R07390, EC 2.7.8.-). Catalysed by cardiolipin synthase A/B: CVAR_0463.
